Organism: Petunia axillaris
Source: MapMan bin assignment (PLAZA 5.0)

Genes assigned to this bin (2):
- Peaxi162Scf00126g00117
- Peaxi162Scf00126g00123

MapMan bin: Protein biosynthesis > translation initiation > Pre-Initiation Complex (PIC) module > eIF2 Met-tRNA binding factor activity > eIF2-alpha kinase (GCN2)
Identifier: 17.4.1.2.5
Parent bin: Protein biosynthesis > translation initiation > Pre-Initiation Complex (PIC) module > eIF2 Met-tRNA binding factor activity
